Protoporphyrin-IX biosynthesis in Paenirhodobacter huangdaonensis

Class: Porphyrin-containing compound metabolism. Proteins placed by automatic annotation (unreviewed entries).

Sub-pathway: 5-aminolevulinate from glycine
Step 1 of 1: 5-aminolevulinate synthase (EC 2.3.1.37). Genes: hemA (EOW66_03990, A0A443LX45)
  succinyl-CoA + glycine + H(+) = 5-aminolevulinate + CO2 + CoA [RHEA:12921]

Sub-pathway: coproporphyrinogen-III from 5-aminolevulinate
Step 1 of 4: porphobilinogen synthase (EC 4.2.1.24). Genes: hemB (EOW66_14920, A0A3S3PDD3)
  2 5-aminolevulinate = porphobilinogen + 2 H2O + H(+) [RHEA:24064]
Step 2 of 4: hydroxymethylbilane synthase (EC 2.5.1.61). Genes: hemC (EOW66_05740, A0A3S3LUC6)
  4 porphobilinogen + H2O = hydroxymethylbilane + 4 NH4(+) [RHEA:13185]
Step 4 of 4: uroporphyrinogen decarboxylase (EC 4.1.1.37). Genes: hemE (EOW66_05745, A0A443LVJ6)
  uroporphyrinogen III + 4 H(+) = coproporphyrinogen III + 4 CO2 [RHEA:19865]

Sub-pathway: protoporphyrinogen-IX from coproporphyrinogen-III (AdoMet route)
Step 1 of 1: coproporphyrinogen dehydrogenase (EC 1.3.98.3). Genes: hemN (EOW66_05855, A0A3S3MQZ6)
  coproporphyrinogen III + 2 S-adenosyl-L-methionine = protoporphyrinogen IX + 2 5'-deoxyadenosine + 2 L-methionine + 2 CO2 [RHEA:15425]

Sub-pathway: protoporphyrin-IX from protoporphyrinogen-IX
Step 1 of 1. Genes: EOW66_07615 (A0A3S3LTU2)
  protoporphyrinogen IX + 3 A = protoporphyrin IX + 3 AH2 [RHEA:62000]
